A KEGG organism pathway
Organism: Numenius arquata (Eurasian curlew) (Eukaryotes > Animals > Birds > other Neoaves)
Projected from a reference pathway through KEGG orthologs, so not all of it need apply to this organism.
Only part of this genome's gene assignments is listed here.

[Interactions and regulation (reference wiring, genes placed by orthology)]
- Acetylcholine activates CHRM2/CHRM3/CHRM5.
- L-Adrenaline/L-Noradrenaline activates ADRA1A group (ADRA1A, ADRA1B, ADRA1D, ADRA2A, ADRA2B, ADRA2C, ADRB1, ADRB2).
- Dopamine activates DRD1 group (DRD1, DRD2, DRD3, DRD4).
- POMC activates MC2R/MC3R.
- F2 activates F2R/F2RL2/F2RL3.
- 141464912 [AVP] activates AVPR1A/AVPR1B.
- Anandamide/2-Arachidonoylglycerol activates CNR1/CNR2.
- 2-Acetyl-1-alkyl-sn-glycero-3-phosphocholine activates PTAFR.
- CRH activates CRHR1/CRHR2.
- LYPD6 activates CHRNA1 group (CHRNA1, CHRNA2, CHRNA3, CHRNA4, CHRNA5, CHRNA6, CHRFAM7A, CHRNA9, CHRNB2, CHRNB3, CHRNB4, CHRND, CHRNG, 141477177 [CHRNA7]).
- N-Acetylaspartylglutamate activates GRIN1 group (GRIN1, GRIN2A, GRIN2C, GRIN3B).
- 4-Aminobutanoate activates GABRA5 group (GABRA5, GABRA4, GABRA2, GABRA6, GABRA1, GABRB3, GABRB1, GABRB2, GABRD, GABRG2, GABRG3, GABRP, 141465082 [GABRA], 141472080 [GABRP], 141464325 [GABRQ]).
- Acetylcholine activates CHRNA1 group.
- Serotonin activates HTR1B group (HTR1B, HTR1E, HTR1F, HTR1D, HTR1A, HTR2C, HTR2A, HTR2B, HTR5A, HTR6, HTR7, 141463262 [HTR5], 141464894 [HTR7]).
- Histamine activates HRH1/HRH2/141465054 [HRH2].
- GIP activates 141477875 [GIPR].
- GCG activates GCGR/141471819 [GCGR].
- GCG activates GLP2R.
- ATP/UTP/ADP activates P2RX3 group (P2RX3, P2RX4, P2RX5, P2RX6).
- L-Glutamate activates GRIA1 group (GRIA1, GRIA2, GRIA3, GRIA4, GRIK1, GRIK2, GRIK3, GRIK4, GRID2, GRIN1, GRIN2A, GRIN2C, GRIN3B).
- L-Aspartate activates GRIA1 group.
- L-Cysteate activates GRIA1 group.
- L-Homocysteic acid activates GRIA1 group.
- APELA activates APLNR/141472654 [APLNR].
- APLN activates APLNR/141472654 [APLNR].
- NPY activates NPY1R/NPY4R2/NPY5R.
- CGA activates FSHR.
- CGA activates LHCGR.
- Melatonin activates GPR50/MTNR1A/MTNR1B.
- 1-Acyl-sn-glycerol 3-phosphate activates LPAR4/LPAR1/LPAR2.
- Glycine activates GLRA1/GLRA2/GLRA3.
- beta-Alanine activates GLRA1/GLRA2/GLRA3.
- Taurine activates GLRA1/GLRA2/GLRA3.
- N-Arachidonyldopamine activates TRPV1.
- NMB activates NMBR/GRPR.
- C3 activates C3AR1.
- Bombesin activates NMBR/GRPR.
- POMC activates OPRD1/OPRK1/OPRM1.
- Morphine activates OPRD1/OPRK1/OPRM1.
- Endomorphin-1/Endomorphin-2 activates OPRD1/OPRK1/OPRM1.
- Prostaglandin D2 activates PTGDR.
- Prostaglandin E2 activates PTGER2/PTGER3/PTGER4.
- Sphingosine 1-phosphate/Sphinganine 1-phosphate activates S1PR1/S1PR2/S1PR4.
- N-Oleoyldopamine activates TRPV1.
- Anandamide activates TRPV1.
- Palmitoylethanolamide activates TRPV1.
- CCK activates CCKAR.
- 141464911 [OXT] activates OXTR.
- SST activates SSTR2 group (SSTR2, SSTR3, SSTR4, SSTR5).
- Prostaglandin F2alpha activates PTGFR.
- Thromboxane A2 activates TBXA2R.
- L-Glutamate/L-Aspartate/L-Cysteate activates GRM2 group (GRM2, GRM3, GRM4, GRM5, GRM7, GRM8).
- GH1 activates GHR/141476557 [GHR].
- Cortisol activates NR3C1.
- Triiodothyronine/Thyroxine activates THRB.
- EDN1 activates EDNRA.
- TAC1 activates TACR1.
- Adenosine activates ADORA1/ADORA2A/ADORA2B.
- ATP/UTP/ADP activates P2RY2 group (P2RY2, P2RY1, P2RY4, LPAR6, P2RY10, LPAR4, P2RY13, 141462654 [P2RY1], 141464721 [P2RY10]).
- Leukotriene C4/Leukotriene D4/Leukotriene E4 activates CYSLTR1/CYSLTR2.
- 4-Aminobutanoate activates GABBR2/GABBR1/GPR156.
- PRL/141462455 [PRL] activates PRLR.
- Progesterone activates PGRMC1/PGRMC2.
- Progesterone activates PGRMC1/PGRMC2.

[Genes]
- F2 (141465991): coagulation factor II (thrombin) [K01313; EC 3.4.21.5]
- F2R (141477431): coagulation factor II (thrombin) receptor [K03914]
- BDKRB2 (141466108): bradykinin receptor B2 [K03916]
- C3 (141478036): complement component 3 [K03990]
- C5 (141473518): complement component 5 [K03994]
- C3AR1 (141471286): C3a anaphylatoxin chemotactic receptor [K04009]
- CHRM2 (141479021): muscarinic acetylcholine receptor M2 [K04130]
- CHRM3 (141479311): muscarinic acetylcholine receptor M3 [K04131]
- CHRM5 (141465813): muscarinic acetylcholine receptor M5 [K04133]
- ADRA1A (141475712): adrenergic receptor alpha-1A [K04135]
- ADRA1B (141470092): adrenergic receptor alpha-1B [K04136]
- ADRA1D (141464738): adrenergic receptor alpha-1D [K04137]
- ADRA2A (141472187): adrenergic receptor alpha-2A [K04138]
- ADRA2B (141475789): adrenergic receptor alpha-2B [K04139]
- ADRA2C (141464810): adrenergic receptor alpha-2C [K04140]
- ADRB1 (141472129): adrenergic receptor beta-1 [K04141]
- ADRB2 (141469950): adrenergic receptor beta-2 [K04142]
- DRD1 (141470143): dopamine receptor D1 [K04144]
- DRD2 (141474462): dopamine receptor D2 [K04145]
- DRD3 (141464329): dopamine receptor D3 [K04146]
- DRD4 (141465793): dopamine receptor D4 [K04147]
- HRH1 (141467594): histamine receptor H1 [K04149]
- 141465054: histamine receptor H2 [K04150]
- HRH2 (141470376): histamine receptor H2 [K04150]
- HTR1B (141466623): 5-hydroxytryptamine receptor 1 [K04153]
- HTR1E (141466675): 5-hydroxytryptamine receptor 1 [K04153]
- HTR1F (141466919): 5-hydroxytryptamine receptor 1 [K04153]
- HTR1D (141474212): 5-hydroxytryptamine receptor 1 [K04153]
- HTR1A (141477310): 5-hydroxytryptamine receptor 1 [K04153]
- HTR2C (141464789): 5-hydroxytryptamine receptor 2 [K04157]
- HTR2A (141468465): 5-hydroxytryptamine receptor 2 [K04157]
- HTR2B (141468615): 5-hydroxytryptamine receptor 2 [K04157]
- 141463262: 5-hydroxytryptamine receptor 5 [K04161]
- HTR5A (141471092): 5-hydroxytryptamine receptor 5 [K04161]
- HTR6 (141474076): 5-hydroxytryptamine receptor 6 [K04162]
- 141464894: 5-hydroxytryptamine receptor 7 [K04163]
- HTR7 (141469493): 5-hydroxytryptamine receptor 7 [K04163]
- AGTR1 (141468102): angiotensin II receptor type 1 [K04166]
- AGTR2 (141464906): angiotensin II receptor type 2 [K04167]
- NMBR (141479533): neuromedin B receptor [K04168]
- GRPR (141469718): gastrin-releasing peptide receptor [K04169]
- APLNR (141465637): apelin receptor [K04174]
- 141472654: apelin receptor [K04174]
- CCKAR (141464872): cholecystokinin A receptor [K04194]
- EDNRA (141469049): endothelin receptor type A [K04197]
- MC2R (141463910): melanocortin 2 receptor [K04200]
- MC3R (141470881): melanocortin 3 receptor [K04201]
- NPY1R (141464901): neuropeptide Y receptor type 1 [K04204]
- NPY4R2 (141469520): neuropeptide Y receptor type 4 [K04206]
- NPY5R (141465042): neuropeptide Y receptor type 5 [K04207]
- NTSR1 (141471190): neurotensin receptor 1 [K04211]
- OPRD1 (141474325): delta-type opioid receptor [K04213]
- OPRK1 (141463671): kappa-type opioid receptor [K04214]
- OPRM1 (141462592): mu-type opioid receptor [K04215]
- SSTR2 (141472917): somatostatin receptor 2 [K04218]
- SSTR3 (141479430): somatostatin receptor 3 [K04219]
- SSTR4 (141479475): somatostatin receptor 4 [K04220]
- SSTR5 (141471830): somatostatin receptor 5 [K04221]
- TACR1 (141475751): tachykinin receptor 1 [K04222]
- AVPR1A (141479427): arginine vasopressin receptor 1A [K04226]
- AVPR1B (141475155): arginine vasopressin receptor 1B [K04227]
- OXTR (141467089): oxytocin receptor [K04229]
- F2RL2 (141477621): coagulation factor II (thrombin) receptor-like 2 [K04235]
- F2RL3 (141475498): coagulation factor II (thrombin) receptor-like 3 [K04236]
- HCRTR2 (141468651): hypocretin (orexin) receptor 2 [K04239]
- FSHR (141479049): follicle stimulating hormone receptor [K04247]
- LHCGR (141479036): lutropin-choriogonadotropic hormone receptor [K04248]
- PTGER2 (141465767): prostaglandin E receptor 2 [K04259]
- PTGER3 (141467840): prostaglandin E receptor 3 [K04260]
- PTGER4 (141477525): prostaglandin E receptor 4 [K04261]
- PTGFR (141467858): prostaglandin F receptor [K04262]
- TBXA2R (141475389): thromboxane A2 receptor [K04264]
- ADORA1 (141475073): adenosine receptor A1 [K04265]
- ADORA2A (141472476): adenosine receptor A2a [K04266]
- ADORA2B (141473215): adenosine receptor A2b [K04267]
- P2RY2 (141464691): P2Y purinoceptor 2 [K04269]
- 141462654: P2Y purinoceptor 1 [K04270]
- P2RY1 (141468582): P2Y purinoceptor 1 [K04270]
- P2RY4 (141464530): P2Y purinoceptor 4 [K04271]
- LPAR6 (141469258): lysophosphatidic acid receptor 6 [K04273]
- 141464721: P2Y purinoceptor 10 [K04274]
- P2RY10 (141464766): P2Y purinoceptor 10 [K04274]
- LPAR4 (141464635): lysophosphatidic acid receptor 4 [K04275]
- CNR1 (141466759): cannabinoid receptor 1 [K04277]
- CNR2 (141474187): cannabinoid receptor 2 [K04278]
- PTAFR (141474346): platelet-activating factor receptor [K04279]
- 141470346: gonadotropin-releasing hormone II receptor-like [K04280]
- TRHR (141463340): thyrotropin-releasing hormone receptor [K04282]
- 141471101: thyrotropin-releasing hormone receptor [K04282]
- GHSR (141468433): growth hormone secretagogue receptor [K04284]
- GPR50 (141464557): melatonin receptor type 1A [K04285]
- MTNR1A (141469222): melatonin receptor type 1A [K04285]
- MTNR1B (141463405): melatonin receptor type 1B [K04286]
- S1PR1 (141467468): sphingosine 1-phosphate receptor 1 [K04288]
- LPAR1 (141477045): lysophosphatidic acid receptor 1 [K04289]
- LPAR2 (141476469): lysophosphatidic acid receptor 2 [K04291]
- S1PR2 (141478004): sphingosine 1-phosphate receptor 2 [K04292]
- S1PR4 (141475503): sphingosine 1-phosphate receptor 4 [K04293]
- RXFP1 (141464587): relaxin family peptide receptor 1 [K04306]
- 141473077: melanin-concentrating hormone receptor 1 [K04320]
- CYSLTR1 (141464934): cysteinyl leukotriene receptor 1 [K04322]
- CYSLTR2 (141470253): cysteinyl leukotriene receptor 2 [K04323]
- PTGDR (141465783): prostaglandin D2 receptor [K04332]
- CRHR1 (141474713): corticotropin releasing hormone receptor 1 [K04578]
- CRHR2 (141470827): corticotropin releasing hormone receptor 2 [K04579]
- 141477875: gastric inhibitory polypeptide receptor [K04580]
- GLP2R (141472852): glucagon-like peptide 2 receptor [K04582]
- 141471819: glucagon receptor [K04583]
- GCGR (141472796): glucagon receptor [K04583]
- GHRHR (141471069): growth hormone releasing hormone receptor [K04584]
- PTH1R (141470944): parathyroid hormone receptor 1 [K04585]
- 141474895: parathyroid hormone receptor 1 [K04585]
- SCTR (141462839): secretin receptor [K04588]
- GRM5 (141472836): metabotropic glutamate receptor 5 [K04604]
- GRM2 (141466970): metabotropic glutamate receptor 2 [K04605]
- GRM3 (141474355): metabotropic glutamate receptor 3 [K04606]
- GRM4 (141475246): metabotropic glutamate receptor 4 [K04607]
- GRM7 (141466976): metabotropic glutamate receptor 7 [K04609]
- GRM8 (141479826): metabotropic glutamate receptor 8 [K04610]
- GABBR2 (141463806): gamma-aminobutyric acid type B receptor [K04615]
- GABBR1 (141476150): gamma-aminobutyric acid type B receptor [K04615]
- GPR156 (141469836): gamma-aminobutyric acid type B receptor-like [K04617]
- CHRNA1 (141462757): nicotinic acetylcholine receptor alpha-1 [K04803]
- CHRNA2 (141468877): nicotinic acetylcholine receptor alpha-2 [K04804]
- CHRNA3 (141470586): nicotinic acetylcholine receptor alpha-3 [K04805]
- CHRNA4 (141471280): nicotinic acetylcholine receptor alpha-4 [K04806]
- CHRNA5 (141470587): nicotinic acetylcholine receptor alpha-5 [K04807]
- CHRNA6 (141477661): nicotinic acetylcholine receptor alpha-6 [K04808]
- CHRFAM7A (141470197): nicotinic acetylcholine receptor alpha-7 [K04809]
- 141477177: nicotinic acetylcholine receptor alpha-7 [K04809]
- CHRNA9 (141469479): nicotinic acetylcholine receptor alpha-9 [K04810]
- CHRNB2 (141476043): nicotinic acetylcholine receptor beta-2 [K04813]
- CHRNB3 (141477672): nicotinic acetylcholine receptor beta-3 [K04814]
- CHRNB4 (141470550): nicotinic acetylcholine receptor beta-4 [K04815]
- CHRND (141468854): nicotinic acetylcholine receptor delta [K04816]
- CHRNG (141468856): nicotinic acetylcholine receptor gamma [K04818]
- MCHR2 (141466825): melanin-concentrating hormone receptor 2 [K05054]
- LEPR (141467092): leptin receptor [K05062]
- 141476557: growth hormone receptor [K05080]
- GHR (141476935): growth hormone receptor [K05080]
- PRLR (141476937): prolactin receptor [K05081]
- GABRA5 (141464456): gamma-aminobutyric acid receptor subunit alpha [K05175]
- 141465082: gamma-aminobutyric acid receptor subunit alpha [K05175]
- GABRA4 (141469658): gamma-aminobutyric acid receptor subunit alpha [K05175]
- GABRA2 (141469671): gamma-aminobutyric acid receptor subunit alpha [K05175]
- GABRA6 (141469920): gamma-aminobutyric acid receptor subunit alpha [K05175]
- GABRA1 (141469921): gamma-aminobutyric acid receptor subunit alpha [K05175]
- GABRB3 (141464441): gamma-aminobutyric acid receptor subunit beta [K05181]
- GABRB1 (141469086): gamma-aminobutyric acid receptor subunit beta [K05181]
- GABRB2 (141469719): gamma-aminobutyric acid receptor subunit beta [K05181]
- GABRD (141473903): gamma-aminobutyric acid receptor subunit delta [K05184]
- GABRG2 (141470488): gamma-aminobutyric acid receptor subunit gamma [K05186]
- GABRG3 (141473153): gamma-aminobutyric acid receptor subunit gamma [K05186]
- GABRP (141470016): gamma-aminobutyric acid receptor subunit pi [K05189]
- 141472080: gamma-aminobutyric acid receptor subunit pi [K05189]
- 141464325: gamma-aminobutyric acid receptor subunit theta [K05192]
- GLRA1 (141469838): glycine receptor alpha-1 [K05193]
- GLRA2 (141479548): glycine receptor alpha-2 [K05194]
- GLRA3 (141469136): glycine receptor alpha-3 [K05195]
- GRIA1 (141469840): glutamate receptor 1 [K05197]
- GRIA2 (141464291): glutamate receptor 2 [K05198]
- GRIA3 (141464328): glutamate receptor 3 [K05199]
- GRIA4 (141479739): glutamate receptor 4 [K05200]
- GRIK1 (141469690): glutamate receptor, ionotropic kainate 1 [K05201]
- GRIK2 (141466396): glutamate receptor, ionotropic kainate 2 [K05202]
- GRIK3 (141474204): glutamate receptor, ionotropic kainate 3 [K05203]
- GRIK4 (141474434): glutamate receptor, ionotropic kainate 4 [K05204]
- GRID2 (141464452): glutamate receptor delta-2 subunit [K05207]
- GRIN1 (141473751): glutamate receptor ionotropic, NMDA 1 [K05208]
- GRIN2A (141471649): glutamate receptor ionotropic, NMDA 2A [K05209]
- GRIN2C (141472774): glutamate receptor ionotropic, NMDA 2C [K05211]
- GRIN3B (141475599): glutamate receptor ionotropic, NMDA 3B [K05214]
- P2RX3 (141465626): P2X purinoceptor 3 [K05217]
- P2RX4 (141472354): P2X purinoceptor 4 [K05218]
- P2RX5 (141473450): P2X purinoceptor 5 [K05219]
- P2RX6 (141472388): P2X purinoceptor 6 [K05221]
- TRPV1 (141473119): transient receptor potential cation channel subfamily V member 1 [K05222]
- NMB (141470492): neuromedin B [K05223]
- APLN (141465046): apelin [K05225]
- CCK (141466838): cholecystokinin [K05226]
- POMC (141468127): proopiomelanocortin [K05228]
- NPY (141466706): neuropeptide Y [K05232]
- SST (141468752): somatostatin [K05237]
- TAC1 (141466728): tachykinin 1 [K05239]
- 141464912: arginine vasopressin [K05242]
- 141464911: oxytocin-neurophysin 1 [K05243]
- GAL (141466014): galanin [K05244]
- UTS2 (141474084): urotensin 2 [K05248]
- TSHB (141475165): thyrotropin subunit beta [K05251]
- CRH (141464003): corticotropin-releasing hormone [K05256]
- GIP (141474973): gastric inhibitory polypeptide [K05258]
- GCG (141463488): glucagon [K05259]
- ADCYAP1 (141464005): pituitary adenylate cyclase-activating polypeptide [K05262]
- VIP (141462653): vasoactive intestinal peptide [K05264]
- MLNR (141468024): motilin receptor [K05266]
- NPBWR1 (141464028): neuropeptides B/W receptor 1 [K05268]
- GH1 (141474684): growth hormone [K05438]
- 141462455: prolactin [K05439]
- PRL (141463757): prolactin [K05439]
- NR3C1 (141470546): glucocorticoid receptor [K05771]
- THRB (141466407): thyroid hormone receptor beta [K08362]
- P2RY13 (141468438): P2Y purinoceptor 13 [K08388]
- RXFP3 (141477512): relaxin family peptide receptor 3 [K08397]
- CGA (141466931): glycoprotein hormones alpha chain [K08522]
- EDN1 (141463987): endothelin-1 [K16366]
- PGRMC1 (141464732): membrane-associated progesterone receptor component [K17278]
- PGRMC2 (141469440): membrane-associated progesterone receptor component [K17278]
- APELA (141465025): apelin receptor early endogenous ligand [K25355]
- LYPD6 (141463319): Ly-6/uPAR domain-containing protein 6 [K25367]
- GPHB5 (141466101): glycoprotein hormone beta-5 [K25484]
- NPS (141472251): neuropeptide S [K25691]
- SPX (141474659): spexin [K25694]

The pathway described above: Neuroactive ligand-receptor interaction - Numenius arquata (Eurasian curlew)
KEGG pathway narq04080
Class: Environmental Information Processing > Signaling molecules and interaction
